EMBL GEMs Corynebacterium spheniscorum J11 PG 39: Nucleotide Metabolism
Organism: Corynebacterium spheniscorum J11 PG 39
3 reactions and 3 genes.
The model file names no subsystems; reactions are grouped by the subsystem or pathway that their identifiers have in BiGG, VMH, KEGG or MetaCyc, so a group may be only a fragment of its pathway.

reaction | equation | compartment | EC | gene rule | PMID
ADK2: Adenylate kinase (Inorganic triphosphate) | AMP + Inorganic triphosphate <=> ADP + Diphosphate | cytosol | 2.7.4.3 | WP_092283356.1 | -
CTPS1: CTP synthase  NH3 | ATP + Ammonium + UTP => ADP + CTP + 2 H+ + Phosphate | cytosol | 6.3.4.2 | WP_092285432.1 | -
MCSNAH: 5-Methylcytosine aminohydrolase | H+ + H2O + 5-Methylcytosine <=> Ammonium + Thymine | cytosol | 3.5.4.1 | WP_092287037.1 | -